A KEGG organism pathway
Organism: Leclercia sp. W17 (Prokaryotes > Bacteria > Enterobacteria > Leclercia)
Projected from a reference pathway through KEGG orthologs, so not all of it need apply to this organism.

Reaction sequence 1:
1) 5-Phospho-alpha-D-ribose 1-diphosphate + L-Glutamine => 5-Phosphoribosylamine. 5-Phosphoribosylamine + Diphosphate + L-Glutamate <=> L-Glutamine + 5-Phospho-alpha-D-ribose 1-diphosphate + H2O (R01072, EC 2.4.2.14). Catalysed by amidophosphoribosyltransferase: DVA44_06840.
2) 5-Phosphoribosylamine => 5'-Phosphoribosylglycinamide. ATP + 5-Phosphoribosylamine + Glycine <=> ADP + Orthophosphate + 5'-Phosphoribosylglycinamide (R04144, EC 6.3.4.13). Catalysed by phosphoribosylamine---glycine ligase: DVA44_01055.
3) 5'-Phosphoribosylglycinamide => 5'-Phosphoribosyl-N-formylglycinamide. 10-Formyltetrahydrofolate + 5'-Phosphoribosylglycinamide <=> Tetrahydrofolate + 5'-Phosphoribosyl-N-formylglycinamide (R04325, EC 2.1.2.2). Catalysed by phosphoribosylglycinamide formyltransferase 1: DVA44_06235. Alternatively: Formate + ATP + 5'-Phosphoribosylglycinamide <=> ADP + Orthophosphate + 5'-Phosphoribosyl-N-formylglycinamide (R06974, EC 6.3.1.21). Catalysed by phosphoribosylglycinamide formyltransferase 2: DVA44_09245.
4) 5'-Phosphoribosyl-N-formylglycinamide => 2-(Formamido)-N1-(5'-phosphoribosyl)acetamidine. ATP + 5'-Phosphoribosyl-N-formylglycinamide + L-Glutamine + H2O <=> ADP + Orthophosphate + 2-(Formamido)-N1-(5'-phosphoribosyl)acetamidine + L-Glutamate (R04463, EC 6.3.5.3). Catalysed by phosphoribosylformylglycinamidine synthase: DVA44_05910.
5) 2-(Formamido)-N1-(5'-phosphoribosyl)acetamidine => Aminoimidazole ribotide. ATP + 2-(Formamido)-N1-(5'-phosphoribosyl)acetamidine <=> ADP + Orthophosphate + Aminoimidazole ribotide (R04208, EC 6.3.3.1). Catalysed by phosphoribosylformylglycinamidine cyclo-ligase: DVA44_06240.
6) Aminoimidazole ribotide => 5-Carboxyamino-1-(5-phospho-D-ribosyl)imidazole. ATP + Aminoimidazole ribotide + HCO3- <=> ADP + Orthophosphate + 5-Carboxyamino-1-(5-phospho-D-ribosyl)imidazole (R07404, EC 6.3.4.18). Catalysed by 5-(carboxyamino)imidazole ribonucleotide synthase: DVA44_18280.
7) 5-Carboxyamino-1-(5-phospho-D-ribosyl)imidazole <=> 1-(5-Phospho-D-ribosyl)-5-amino-4-imidazolecarboxylate (R07405, EC 5.4.99.18). Catalysed by 5-(carboxyamino)imidazole ribonucleotide mutase: purE (DVA44_18275).
8) 1-(5-Phospho-D-ribosyl)-5-amino-4-imidazolecarboxylate <=> 1-(5'-Phosphoribosyl)-5-amino-4-(N-succinocarboxamide)-imidazole. ATP + 1-(5-Phospho-D-ribosyl)-5-amino-4-imidazolecarboxylate + L-Aspartate <=> ADP + Orthophosphate + 1-(5'-Phosphoribosyl)-5-amino-4-(N-succinocarboxamide)-imidazole (R04591, EC 6.3.2.6). Catalysed by phosphoribosylaminoimidazole-succinocarboxamide synthase: DVA44_06300.
9) 1-(5'-Phosphoribosyl)-5-amino-4-(N-succinocarboxamide)-imidazole <=> 1-(5'-Phosphoribosyl)-5-amino-4-imidazolecarboxamide. 1-(5'-Phosphoribosyl)-5-amino-4-(N-succinocarboxamide)-imidazole <=> Fumarate + 1-(5'-Phosphoribosyl)-5-amino-4-imidazolecarboxamide (R04559, EC 4.3.2.2). Catalysed by adenylosuccinate lyase: DVA44_14790.
10) 1-(5'-Phosphoribosyl)-5-amino-4-imidazolecarboxamide => 1-(5'-Phosphoribosyl)-5-formamido-4-imidazolecarboxamide. 10-Formyltetrahydrofolate + 1-(5'-Phosphoribosyl)-5-amino-4-imidazolecarboxamide <=> Tetrahydrofolate + 1-(5'-Phosphoribosyl)-5-formamido-4-imidazolecarboxamide (R04560, EC 2.1.2.3). Catalysed by phosphoribosylaminoimidazolecarboxamide formyltransferase / IMP cyclohydrolase: purH (DVA44_01060).
11) 1-(5'-Phosphoribosyl)-5-formamido-4-imidazolecarboxamide <=> IMP. IMP + H2O <=> 1-(5'-Phosphoribosyl)-5-formamido-4-imidazolecarboxamide (R01127, EC 3.5.4.10). Catalysed by phosphoribosylaminoimidazolecarboxamide formyltransferase / IMP cyclohydrolase: purH.

Reaction sequence 2 (genes listed for only part of it):
1) AMP => IMP. Reaction R00181. No gene is listed for this step.
2) IMP => Inosine. IMP + H2O <=> Inosine + Orthophosphate (R01126, EC 3.1.3.5, 3.1.3.-). Catalysed by 5'-nucleotidase: DVA44_17395; 5'/3'-nucleotidase: DVA44_04855; 5'-nucleotidase / UDP-sugar diphosphatase: DVA44_18370; GMP/IMP 5'-nucleotidase: DVA44_01715.
3) From the substrate of step 1: AMP => Adenosine. AMP + H2O <=> Adenosine + Orthophosphate (R00183, EC 3.1.3.5). Catalysed by 5'-nucleotidase: DVA44_17395; 5'/3'-nucleotidase: DVA44_04855; 5'-nucleotidase / UDP-sugar diphosphatase: DVA44_18370.
4) Adenosine => Inosine. Adenosine + H2O <=> Inosine + Ammonia (R01560, EC 3.5.4.4). Catalysed by adenosine deaminase: DVA44_13520; purine-nucleoside/S-methyl-5'-thioadenosine phosphorylase / adenosine deaminase: DVA44_05705.
5) Inosine <=> Hypoxanthine. Inosine + Orthophosphate <=> Hypoxanthine + alpha-D-Ribose 1-phosphate (R01863, EC 2.4.2.1). Catalysed by purine-nucleoside phosphorylase: deoD (DVA44_20630); purine-nucleoside/S-methyl-5'-thioadenosine phosphorylase / adenosine deaminase: DVA44_05705; purine/pyrimidine-nucleoside phosphorylase: DVA44_18855.
6) Hypoxanthine => Xanthine. Hypoxanthine + NAD+ + H2O <=> Xanthine + NADH + H+ (R01768, EC 1.17.1.4). Catalysed by xanthine dehydrogenase YagR molybdenum-binding subunit: DVA44_19060; xanthine dehydrogenase YagS FAD-binding subunit: DVA44_19055; xanthine dehydrogenase YagT iron-sulfur-binding subunit: DVA44_19050.
7) Xanthine => Urate. Xanthine + NAD+ + H2O <=> Urate + NADH + H+ (R02103, EC 1.17.1.4). Catalysed by xanthine dehydrogenase YagR molybdenum-binding subunit: DVA44_19060; xanthine dehydrogenase YagS FAD-binding subunit: DVA44_19055; xanthine dehydrogenase YagT iron-sulfur-binding subunit: DVA44_19050.

Reaction sequence 3:
1) IMP => Xanthosine 5'-phosphate. IMP + NAD+ + H2O <=> Xanthosine 5'-phosphate + NADH + H+ (R01130, EC 1.1.1.205). Catalysed by IMP dehydrogenase: DVA44_06175.
2) Xanthosine 5'-phosphate => GMP. ATP + Xanthosine 5'-phosphate + Ammonia <=> AMP + Diphosphate + GMP (R01230, EC 6.3.5.2). Catalysed by GMP synthase (glutamine-hydrolysing): DVA44_06180. Alternatively: ATP + Xanthosine 5'-phosphate + L-Glutamine + H2O <=> AMP + Diphosphate + GMP + L-Glutamate (R01231, EC 6.3.5.2). Catalysed by GMP synthase (glutamine-hydrolysing): DVA44_06180.
3) GMP <=> GDP. ATP + GMP <=> ADP + GDP (R00332, EC 2.7.4.8). Catalysed by guanylate kinase: DVA44_00410.
4) GDP <=> GTP. ATP + GDP <=> ADP + GTP (R00330, EC 2.7.4.6). Catalysed by nucleoside-diphosphate kinase: DVA44_06100.

Reaction sequence 4:
1) IMP => N6-(1,2-Dicarboxyethyl)-AMP. GTP + IMP + L-Aspartate <=> GDP + Orthophosphate + N6-(1,2-Dicarboxyethyl)-AMP (R01135, EC 6.3.4.4). Catalysed by adenylosuccinate synthase: DVA44_21695.
2) N6-(1,2-Dicarboxyethyl)-AMP => AMP. N6-(1,2-Dicarboxyethyl)-AMP <=> Fumarate + AMP (R01083, EC 4.3.2.2). Catalysed by adenylosuccinate lyase: DVA44_14790.
3) AMP <=> ADP. ATP + AMP <=> 2 ADP (R00127, EC 2.7.4.3). Catalysed by adenylate kinase: DVA44_18395.
4) ADP <=> ATP. ATP + NDP <=> ADP + Nucleoside triphosphate (R00331, EC 2.7.4.6). Catalysed by nucleoside-diphosphate kinase: DVA44_06100.

Reaction sequence 5:
1) ADP => dADP. dADP + Thioredoxin disulfide + H2O <=> Thioredoxin + ADP (R02017, EC 1.17.4.1). Catalysed by ribonucleoside-diphosphate reductase alpha chain: nrdE (DVA44_05160), DVA44_07150; ribonucleoside-diphosphate reductase beta chain: nrdF (DVA44_05155), DVA44_07145.
2) dADP <=> dATP. ATP + dADP <=> ADP + dATP (R01137, EC 2.7.4.6). Catalysed by nucleoside-diphosphate kinase: DVA44_06100.
3) New starting compound: GDP => dGDP. dGDP + Thioredoxin disulfide + H2O <=> GDP + Thioredoxin (R02019, EC 1.17.4.1). Catalysed by ribonucleoside-diphosphate reductase alpha chain: nrdE, DVA44_07150; ribonucleoside-diphosphate reductase beta chain: nrdF, DVA44_07145.
4) dGDP <=> dGTP. ATP + dGDP <=> ADP + dGTP (R01857, EC 2.7.4.6). Catalysed by nucleoside-diphosphate kinase: DVA44_06100.
5) New starting compound: CDP => dCDP. dCDP + Thioredoxin disulfide + H2O <=> Thioredoxin + CDP (R02024, EC 1.17.4.1). Catalysed by ribonucleoside-diphosphate reductase alpha chain: nrdE, DVA44_07150; ribonucleoside-diphosphate reductase beta chain: nrdF, DVA44_07145.
6) dCDP => dCTP. ATP + dCDP <=> ADP + dCTP (R02326, EC 2.7.4.6). Catalysed by nucleoside-diphosphate kinase: DVA44_06100.
7) New starting compound: UDP => dUDP. dUDP + Thioredoxin disulfide + H2O <=> Thioredoxin + UDP (R02018, EC 1.17.4.1). Catalysed by ribonucleoside-diphosphate reductase alpha chain: nrdE, DVA44_07150; ribonucleoside-diphosphate reductase beta chain: nrdF, DVA44_07145.
8) dUDP => dUTP. ATP + dUDP <=> ADP + dUTP (R02331, EC 2.7.4.6). Catalysed by nucleoside-diphosphate kinase: DVA44_06100.

Reaction sequence 6 (genes listed for only part of it):
1) GMP => Guanosine. GMP + H2O <=> Guanosine + Orthophosphate (R01227, EC 3.1.3.5, 3.1.3.-). Catalysed by 5'-nucleotidase: DVA44_17395; 5'/3'-nucleotidase: DVA44_04855; 5'-nucleotidase / UDP-sugar diphosphatase: DVA44_18370; GMP/IMP 5'-nucleotidase: DVA44_01715.
2) Guanosine <=> Guanine. Guanosine + Orthophosphate <=> Guanine + alpha-D-Ribose 1-phosphate (R02147, EC 2.4.2.1). Catalysed by purine-nucleoside phosphorylase: deoD; purine-nucleoside/S-methyl-5'-thioadenosine phosphorylase / adenosine deaminase: DVA44_05705; purine/pyrimidine-nucleoside phosphorylase: DVA44_18855.
3) Guanine => Xanthine. Reaction R01676. No gene is listed for this step.
4) Xanthine => Urate. Reaction R02103 (DVA44_19060, DVA44_19055, DVA44_19050), as in step 7 of reaction sequence 2.

Further reactions:
* 5-Hydroxyisourate => 5-Hydroxy-2-oxo-4-ureido-2,5-dihydro-1H-imidazole-5-carboxylate. 5-Hydroxyisourate + H2O <=> 5-Hydroxy-2-oxo-4-ureido-2,5-dihydro-1H-imidazole-5-carboxylate (R06601, EC 3.5.2.17). Catalysed by 5-hydroxyisourate hydrolase: uraH (DVA44_00285).
* D-Ribose 5-phosphate => 5-Phospho-alpha-D-ribose 1-diphosphate. ATP + D-Ribose 5-phosphate <=> AMP + 5-Phospho-alpha-D-ribose 1-diphosphate (R01049, EC 2.7.6.1). Catalysed by ribose-phosphate pyrophosphokinase: DVA44_09790.
* 1-(5'-Phosphoribosyl)-5-amino-4-imidazolecarboxamide <=> 5-Amino-4-imidazolecarboxyamide. 1-(5'-Phosphoribosyl)-5-amino-4-imidazolecarboxamide + Diphosphate <=> 5-Amino-4-imidazolecarboxyamide + 5-Phospho-alpha-D-ribose 1-diphosphate (R04378, EC 2.4.2.7). Catalysed by adenine phosphoribosyltransferase: DVA44_18420.
* AMP => Adenine. AMP + H2O <=> Adenine + D-Ribose 5-phosphate (R00182, EC 3.2.2.4). Catalysed by AMP nucleosidase: DVA44_08115; pyrimidine/purine-5'-nucleotide nucleosidase: DVA44_04670.
* Hypoxanthine => IMP. IMP + Diphosphate <=> Hypoxanthine + 5-Phospho-alpha-D-ribose 1-diphosphate (R01132, EC 2.4.2.8). Catalysed by hypoxanthine phosphoribosyltransferase: DVA44_19965.
* Adenine <=> Deoxyadenosine. Deoxyadenosine + Orthophosphate <=> Adenine + 2-Deoxy-D-ribose 1-phosphate (R02557, EC 2.4.2.1). Catalysed by purine-nucleoside phosphorylase: deoD.
* dAMP <=> dADP. ATP + dAMP <=> ADP + dADP (R01547, EC 2.7.4.3). Catalysed by adenylate kinase: DVA44_18395.
* dAMP <=> Deoxyadenosine. dAMP + H2O <=> Deoxyadenosine + Orthophosphate (R02088, EC 3.1.3.5, 3.1.3.89). Catalysed by 5'-nucleotidase: DVA44_17395; 5'/3'-nucleotidase: DVA44_04855; 5'-deoxynucleotidase: DVA44_06940; 5'-nucleotidase / UDP-sugar diphosphatase: DVA44_18370.
* Deoxyadenosine => Deoxyinosine. Deoxyadenosine + H2O <=> Deoxyinosine + Ammonia (R02556, EC 3.5.4.4). Catalysed by adenosine deaminase: DVA44_13520.
* Deoxyinosine <=> Hypoxanthine. Deoxyinosine + Orthophosphate <=> Hypoxanthine + 2-Deoxy-D-ribose 1-phosphate (R02748, EC 2.4.2.1). Catalysed by purine-nucleoside phosphorylase: deoD.
* AMP <=> Adenine. AMP + Diphosphate <=> Adenine + 5-Phospho-alpha-D-ribose 1-diphosphate (R00190, EC 2.4.2.7). Catalysed by adenine phosphoribosyltransferase: DVA44_18420.
* Inosine <=> IMP. ATP + Inosine <=> ADP + IMP (R01131, EC 2.7.1.73). Catalysed by inosine kinase: DVA44_18385.
* Adenosine <=> Adenine. Adenosine + Orthophosphate <=> Adenine + alpha-D-Ribose 1-phosphate (R01561, EC 2.4.2.1). Catalysed by purine-nucleoside phosphorylase: deoD; purine-nucleoside/S-methyl-5'-thioadenosine phosphorylase / adenosine deaminase: DVA44_05705; purine/pyrimidine-nucleoside phosphorylase: DVA44_18855.
* Xanthine => Xanthosine 5'-phosphate. Xanthosine 5'-phosphate + Diphosphate <=> Xanthine + 5-Phospho-alpha-D-ribose 1-diphosphate (R02142, EC 2.4.2.22, 2.4.2.8). Catalysed by hypoxanthine phosphoribosyltransferase: DVA44_19965; xanthine phosphoribosyltransferase: DVA44_19465.
* Xanthosine 5'-phosphate => Xanthosine. Xanthosine 5'-phosphate + H2O <=> Xanthosine + Orthophosphate (R02719, EC 3.1.3.5). Catalysed by 5'-nucleotidase: DVA44_17395; 5'/3'-nucleotidase: DVA44_04855; 5'-nucleotidase / UDP-sugar diphosphatase: DVA44_18370.
* Xanthosine <=> Xanthine. Xanthosine + Orthophosphate <=> Xanthine + alpha-D-Ribose 1-phosphate (R02297, EC 2.4.2.1). Catalysed by purine-nucleoside phosphorylase: deoD; purine/pyrimidine-nucleoside phosphorylase: DVA44_18855.
* Urea => HCO3- + Ammonia. Urea + 2 H2O <=> HCO3- + 2 Ammonia (R13420, EC 3.5.1.5). Catalysed by urease subunit alpha: ureC (DVA44_03395); urease subunit beta: DVA44_03400; urease subunit gamma: DVA44_03405.
* Carbamoyl phosphate => HCO3- + Ammonia. ATP + Ammonia + HCO3- <=> ADP + Carbamoyl phosphate + H2O (R00150, EC 2.7.2.2). Catalysed by carbamate kinase: DVA44_05230.
* P1,P4-Bis(5'-adenosyl)tetraphosphate => ADP. P1,P4-Bis(5'-adenosyl)tetraphosphate + H2O <=> 2 ADP (R00125, EC 3.6.1.41). Catalysed by bis(5'-nucleosyl)-tetraphosphatase (symmetrical): apaH (DVA44_20350).
* ATP => AMP. ATP + H2O <=> AMP + Diphosphate (R00087, EC 3.6.1.9). Catalysed by nucleoside triphosphate diphosphatase: DVA44_04735.
* ATP => 3',5'-Cyclic AMP. ATP <=> 3',5'-Cyclic AMP + Diphosphate (R00089, EC 4.6.1.1). Catalysed by adenylate cyclase, class 1: DVA44_22740.
* 3',5'-Cyclic AMP => AMP. 3',5'-Cyclic AMP + H2O <=> AMP (R00191, EC 3.1.4.53). Catalysed by 3',5'-cyclic-AMP phosphodiesterase: DVA44_03505.
* ATP => dATP. ATP + Formate <=> dATP + CO2 + H2O (R11634, EC 1.1.98.6). Catalysed by ribonucleoside-triphosphate reductase (formate): DVA44_21365.
* GMP => IMP. IMP + Ammonia + NADP+ <=> GMP + NADPH + H+ (R01134, EC 1.7.1.7). Catalysed by GMP reductase: DVA44_20090.
* GMP <=> Guanosine. ATP + Guanosine <=> ADP + GMP (R01228, EC 2.7.1.73). Catalysed by inosine kinase: DVA44_18385.
* Guanine => GMP. GMP + Diphosphate <=> Guanine + 5-Phospho-alpha-D-ribose 1-diphosphate (R01229, EC 2.4.2.22, 2.4.2.8). Catalysed by hypoxanthine phosphoribosyltransferase: DVA44_19965; xanthine phosphoribosyltransferase: DVA44_19465.
* dGTP => dGMP. dGTP + H2O <=> dGMP + Diphosphate (R01855, EC 3.6.1.-). Catalysed by XTP/dITP diphosphohydrolase: DVA44_03880.
* dGMP <=> Deoxyguanosine. dGMP + H2O <=> Deoxyguanosine + Orthophosphate (R01968, EC 3.1.3.5, 3.1.3.89). Catalysed by 5'-nucleotidase: DVA44_17395; 5'/3'-nucleotidase: DVA44_04855; 5'-deoxynucleotidase: DVA44_06940; 5'-nucleotidase / UDP-sugar diphosphatase: DVA44_18370.
* dGMP <=> dGDP. ATP + dGMP <=> ADP + dGDP (R02090, EC 2.7.4.8). Catalysed by guanylate kinase: DVA44_00410.
* N6-Succino-2-amino-2'-deoxyadenylate => dZMP. N6-Succino-2-amino-2'-deoxyadenylate <=> dZMP + Fumarate (R12851, EC 4.3.2.2). Catalysed by adenylosuccinate lyase: DVA44_14790.
* dZMP => dZDP. dZMP + ATP <=> dZDP + ADP (R12852, EC 2.7.4.8). Catalysed by guanylate kinase: DVA44_00410.
* dZDP => dZTP. dZDP + ATP <=> dZTP + ADP (R12853, EC 2.7.4.6). Catalysed by nucleoside-diphosphate kinase: DVA44_06100.
* Deoxyguanosine <=> Guanine. Deoxyguanosine + Orthophosphate <=> Guanine + 2-Deoxy-D-ribose 1-phosphate (R01969, EC 2.4.2.1). Catalysed by purine-nucleoside phosphorylase: deoD.
* dGTP => Deoxyguanosine. dGTP + H2O <=> Deoxyguanosine + Triphosphate (R01856, EC 3.1.5.1). Catalysed by dGTPase: DVA44_19830.
* GTP => GMP. GTP + H2O <=> GMP + Diphosphate (R00426, EC 3.6.1.9). Catalysed by nucleoside triphosphate diphosphatase: DVA44_04735.
* GTP => Guanosine 3'-diphosphate 5'-triphosphate. ATP + GTP <=> AMP + Guanosine 3'-diphosphate 5'-triphosphate (R00429, EC 2.7.6.5). Catalysed by GTP pyrophosphokinase: DVA44_04730; GTP diphosphokinase / guanosine-3',5'-bis(diphosphate) 3'-diphosphatase: DVA44_00400.
* Guanosine 3'-diphosphate 5'-triphosphate <=> Guanosine 3',5'-bis(diphosphate). Guanosine 3'-diphosphate 5'-triphosphate + H2O <=> Guanosine 3',5'-bis(diphosphate) + Orthophosphate (R03409, EC 3.6.1.11, 3.6.1.40). Catalysed by exopolyphosphatase / guanosine-5'-triphosphate,3'-diphosphate pyrophosphatase: ppx (DVA44_06225), DVA44_22865.
* Guanosine 3',5'-bis(diphosphate) <=> GDP. Guanosine 3',5'-bis(diphosphate) + H2O <=> GDP + Diphosphate (R00336, EC 3.1.7.2). Catalysed by GTP diphosphokinase / guanosine-3',5'-bis(diphosphate) 3'-diphosphatase: DVA44_00400.
* GTP => 3',5'-Cyclic GMP. GTP <=> 3',5'-Cyclic GMP + Diphosphate (R00434, EC 4.6.1.1). Catalysed by adenylate cyclase, class 1: DVA44_22740.
* GTP => dGTP. GTP + Formate <=> dGTP + CO2 + H2O (R11633, EC 1.1.98.6). Catalysed by ribonucleoside-triphosphate reductase (formate): DVA44_21365.
* ITP => IDP. ITP + H2O <=> IDP + Orthophosphate (R00719, EC 3.6.1.73). Catalysed by inosine/xanthosine triphosphatase: DVA44_20570.
* IDP <=> ITP. ATP + IDP <=> ADP + ITP (R00722, EC 2.7.4.6). Catalysed by nucleoside-diphosphate kinase: DVA44_06100.
* ITP => IMP. ITP + H2O <=> IMP + Diphosphate (R00720, EC 3.6.1.66). Catalysed by XTP/dITP diphosphohydrolase: DVA44_03880; nucleoside triphosphate diphosphatase: DVA44_04735.
* ADP-ribose => D-Ribose 5-phosphate. ADP-ribose + H2O <=> AMP + D-Ribose 5-phosphate (R01054, EC 3.6.1.13, 3.6.1.-). Catalysed by ADP-ribose diphosphatase: DVA44_03495, DVA44_10555; ADP compounds hydrolase: DVA44_01730.
* alpha-D-Ribose 1-phosphate <=> D-Ribose 5-phosphate (R01057, EC 5.4.2.2, 5.4.2.7). Catalysed by phosphoglucomutase: DVA44_17330; phosphopentomutase: deoB (DVA44_20640).
* XTP => Xanthosine 5'-phosphate. XTP + H2O <=> Xanthosine 5'-phosphate + Diphosphate (R02720, EC 3.6.1.66). Catalysed by XTP/dITP diphosphohydrolase: DVA44_03880.
* dIDP <=> dITP. ATP + dIDP <=> ADP + dITP (R03530, EC 2.7.4.6). Catalysed by nucleoside-diphosphate kinase: DVA44_06100.
* dITP => 2'-Deoxyinosine 5'-phosphate. dITP + H2O <=> 2'-Deoxyinosine 5'-phosphate + Diphosphate (R03531, EC 3.6.1.66). Catalysed by XTP/dITP diphosphohydrolase: DVA44_03880.
* 2',3'-Cyclic AMP => 3'-AMP. 2',3'-Cyclic AMP + H2O <=> 3'-AMP (R03537, EC 3.1.4.16). Catalysed by 2',3'-cyclic-nucleotide 2'-phosphodiesterase / 3'-nucleotidase: DVA44_21530.
* 3'-AMP => Adenosine. 3'-AMP + H2O <=> Adenosine + Orthophosphate (R01562, EC 3.1.3.6). Catalysed by 2',3'-cyclic-nucleotide 2'-phosphodiesterase / 3'-nucleotidase: DVA44_21530; 5'/3'-nucleotidase: DVA44_04855.
* 2',3'-Cyclic GMP => Guanosine 3'-phosphate. 2',3'-Cyclic GMP + H2O <=> Guanosine 3'-phosphate (R05135, EC 3.1.4.16). Catalysed by 2',3'-cyclic-nucleotide 2'-phosphodiesterase / 3'-nucleotidase: DVA44_21530.
* Guanosine 3'-phosphate => Guanosine. Guanosine 3'-phosphate + H2O <=> Guanosine + Orthophosphate (R02148, EC 3.1.3.6). Catalysed by 2',3'-cyclic-nucleotide 2'-phosphodiesterase / 3'-nucleotidase: DVA44_21530; 5'/3'-nucleotidase: DVA44_04855.
* Sulfate => Adenylyl sulfate. ATP + Sulfate <=> Diphosphate + Adenylyl sulfate (R00529, EC 2.7.7.4). Catalysed by sulfate adenylyltransferase subunit 1: DVA44_04820; sulfate adenylyltransferase subunit 2: DVA44_04815.
* Adenylyl sulfate => 3'-Phosphoadenylyl sulfate. ATP + Adenylyl sulfate <=> ADP + 3'-Phosphoadenylyl sulfate (R00509, EC 2.7.1.25). Catalysed by adenylylsulfate kinase: cysC (DVA44_04825).

Compounds on the reference map, across all species:
ATP; ADP; CO2; Ammonia; AMP; GDP; Glycine; DNA; GTP; RNA; Glyoxylate; 3'-Phosphoadenylyl sulfate; Adenosine 3',5'-bisphosphate; Sulfate; L-Glutamine; ITP; Urea; IDP; D-Ribose 5-phosphate; 5-Phospho-alpha-D-ribose 1-diphosphate; IMP; dATP; GMP; Adenine; Carbamoyl phosphate; dADP; Oxalate; Adenosine; Adenylyl sulfate; Guanine; Hypoxanthine; dGTP; HCO3-; Inosine; ADP-ribose; Deoxyguanosine; dAMP; dGDP; dGMP; Urate; Xanthine; Guanosine; Allantoate; Deoxyadenosine; 3',5'-Cyclic AMP; (S)-Ureidoglycolate; alpha-D-Ribose 1-phosphate; Xanthosine 5'-phosphate; XTP; Oxalureate; 3',5'-Cyclic GMP; Guanosine 3',5'-bis(diphosphate); P1,P4-Bis(5'-adenosyl)tetraphosphate; P1,P4-Bis(5'-guanosyl) tetraphosphate; dIDP; dITP; 3'-AMP; Oxamate; Xanthosine; (S)-Ureidoglycine; (R)(-)-Allantoin; (S)-Allantoin; 2',3'-Cyclic AMP; N-Formiminoglycine; 5-Phosphoribosylamine; Aminoimidazole ribotide; Adenosine tetraphosphate; Inosine 5'-tetraphosphate; N6-(1,2-Dicarboxyethyl)-AMP; 5'-Phosphoribosylglycinamide; 5-Amino-4-imidazolecarboxyamide; 5'-Phosphoribosyl-N-formylglycinamide; P1,P4-Bis(5'-xanthosyl) tetraphosphate; Guanosine 3'-diphosphate 5'-triphosphate; 2-(Formamido)-N1-(5'-phosphoribosyl)acetamidine; 1-(5'-Phosphoribosyl)-5-amino-4-imidazolecarboxamide; 1-(5'-Phosphoribosyl)-5-formamido-4-imidazolecarboxamide; 1-(5-Phospho-D-ribosyl)-5-amino-4-imidazolecarboxylate; 1-(5'-Phosphoribosyl)-5-amino-4-(N-succinocarboxamide)-imidazole; 5-Aminoimidazole; Deoxyinosine; Urate-3-ribonucleoside; 5-Ureido-4-imidazole carboxylate; 5-Amino-4-imidazole carboxylate; Acetyl adenylate; Guanosine 3'-phosphate; 2',3'-Cyclic GMP; Imidazolone; 2'-Deoxyinosine 5'-phosphate; P1,P3-Bis(5'-adenosyl) triphosphate; 5'-Benzoylphosphoadenosine; 5'-Butyrylphosphoinosine; 5-Hydroxyisourate; 5-Hydroxy-2-oxo-4-ureido-2,5-dihydro-1H-imidazole-5-carboxylate; 5-Carboxyamino-1-(5-phospho-D-ribosyl)imidazole; N6-Succino-2-amino-2'-deoxyadenylate; dZMP; dZDP; dZTP; 8-Hydroxyadenine; 2,8-Dihydroxyadenine

The pathway described above: Purine metabolism - Leclercia sp. W17
KEGG pathway lee00230
Class: Metabolism > Nucleotide metabolism

Modules complete in this genome:
* De novo purine biosynthesis, PRPP + glutamine => IMP (M00048)
* Adenine ribonucleotide biosynthesis, IMP => ADP,ATP (M00049)
* Guanine ribonucleotide biosynthesis, IMP => GDP,GTP (M00050)
* Deoxyribonucleotide biosynthesis, ADP/GDP/CDP/UDP => dATP/dGTP/dCTP/dUTP (M00053)
* PRPP biosynthesis, ribose-5P => PRPP (M00005)
* Adenine ribonucleotide degradation, AMP => Urate (M00958)

Related pathways:
* Pentose phosphate pathway; Arginine biosynthesis; Alanine, aspartate and glutamate metabolism; Glycine, serine and threonine metabolism; Histidine metabolism; Glyoxylate and dicarboxylate metabolism; Thiamine metabolism; Riboflavin metabolism; Folate biosynthesis
